Pathway: Cytoskeleton in muscle cells - Elaeis guineensis (African oil palm)
KEGG pathway egu04820
Organism: Elaeis guineensis (African oil palm) (Eukaryotes > Plants > Monocots > Palm family)
Genes are placed on KEGG's reference pathway by orthology. The organism may not use every step.
Class: Cellular Processes > Cell motility

## Genes
105045292: F-actin-capping protein subunit alpha [K10364]
105041699: F-actin-capping protein subunit beta [K10365]
105048581: F-actin-capping protein subunit beta [K10365]
105034448: enolase 2 [K01689; EC 4.2.1.11]
105039219: enolase 1, chloroplastic [K01689; EC 4.2.1.11]
105050564: cytosolic enolase 3 isoform X1 [K01689; EC 4.2.1.11]
105053561: enolase 2 [K01689; EC 4.2.1.11]
105044580: LOW QUALITY PROTEIN: probable AMP deaminase [K01490; EC 3.5.4.6]
105057110: probable AMP deaminase isoform X2 [K01490; EC 3.5.4.6]
105032083: SUN domain-containing protein 2 [K19347]
105034446: SUN domain-containing protein 2 [K19347]
105039163: LIM domain-containing protein WLIM1 [K28541]
105046295: LIM domain-containing protein WLIM2b isoform X1 [K28541]
105050295: LIM domain-containing protein WLIM1 [K28541]
105050562: LIM domain-containing protein WLIM2b [K28541]
105057957: LIM domain-containing protein WLIM1 isoform X2 [K28541]
105060675: LIM domain-containing protein WLIM1 [K28541]
